One subsystem of AGORA2 Chlorobium phaeobacteroides BS1, a genome-scale metabolic model of Chlorobium phaeobacteroides BS1, version 2.01: 6 reactions and 7 genes.

reaction | equation | compartment | EC | gene rule | PMID
D-Fructose 1-Phosphate D-Glyceraldehyde-3-Phosphate-Lyase | D-Fructose 1-phosphate <=> Dihydroxyacetone phosphate + D-Glyceraldehyde | cytosol | 4.1.2.13 | CPHAMN1_RS06560 | -
Mannose-1-Phosphate Guanylyltransferase (GDP) | GDP + H+ + D-Mannose 1-phosphate => GDP-alpha-D-mannose(2-) + phosphate | cytosol | 2.7.7.22 | CPHAMN1_RS09480 or CPHAMN1_RS11240 | -
GDP-D-Mannose Dehydratase | GDP-alpha-D-mannose(2-) => GDP-4-dehydro-6-deoxy-alpha-D-mannose(2-) + H2O | cytosol | 4.2.1.47 | CPHAMN1_RS09635 | -
GDP-L-Fucose Synthase | GDP-4-dehydro-6-deoxy-alpha-D-mannose(2-) + H+ + NADPH => GDP-L-fucose(2-) + NADP+ | cytosol | 1.1.1.271 | CPHAMN1_RS09630 | -
Phosphomannomutase | D-Mannose 1-phosphate <=> D-Mannose 6-phosphate | cytosol | 5.4.2.8 | CPHAMN1_RS09490 or CPHAMN1_RS02145 | -
Mannose-6-Phosphate Isomerase | D-Mannose 6-phosphate <=> D-Fructose 6-phosphate | cytosol | 5.3.1.8 | CPHAMN1_RS09480 | -

Genes: CPHAMN1_RS06560, CPHAMN1_RS09630, CPHAMN1_RS09635, CPHAMN1_RS09480, CPHAMN1_RS11240, CPHAMN1_RS09490, CPHAMN1_RS02145

Subsystem: Fructose and mannose metabolism